Gene list: MIRBASE_MIR8712
Species: Gossypium raimondii
Database: PlantGSEA
Description: Predicted targets of miR8712

Genes (2):
- Gorai.004G085500
- Gorai.010G103000
